AGORA2 Acinetobacter radioresistens WC A 157: Fatty acid biosynthesis
Organism: Acinetobacter radioresistens WC A 157
3 reactions and 5 genes.

- 3-Hydroxy-OPC4-CoA + Nicotinamide adenine dinucleotide ⇌ 3-Oxo-OPC4-CoA + proton + Nicotinamide adenine dinucleotide - reduced in the cytosol. 3-Hydroxy-OPC4-CoA :NAD+ Oxidoreductase, encoded by WP_005405803.1 or ACINWCA157_RS03295 or ACINWCA157_RS10835 or WP_005406931.1 or ACINWCA157_RS04450.
- 3-Hydroxy-OPC6-CoA + Nicotinamide adenine dinucleotide ⇌ 3-Oxo-OPC6-CoA + proton + Nicotinamide adenine dinucleotide - reduced in the cytosol. 3-Hydroxy-OPC6-CoA:NAD+ Oxidoreductase, encoded by WP_005405803.1 or ACINWCA157_RS03295 or WP_005406931.1 or ACINWCA157_RS04450 or ACINWCA157_RS10835.
- 3-Hydroxy-OPC8-CoA + Nicotinamide adenine dinucleotide ⇌ 3-Oxo-OPC8-CoA + proton + Nicotinamide adenine dinucleotide - reduced in the cytosol. 3-Hydroxy-OPC8-CoA:NAD+ Oxidoreductase, encoded by ACINWCA157_RS04450 or WP_005406931.1 or ACINWCA157_RS10835 or WP_005405803.1 or ACINWCA157_RS03295.

Genes: WP_005405803.1, ACINWCA157_RS03295, ACINWCA157_RS10835, WP_005406931.1, ACINWCA157_RS04450